Chromatin organisation > organelle machinery > plastid nucleoid-associated activities
Malus domestica, MapMan bin assignment (PLAZA 5.0)

Identifier: 12.6.2
Parent bin: Chromatin organisation > organelle machinery
Child terms with annotated genes: Chromatin organisation > organelle machinery > plastid nucleoid-associated activities > DNA-binding factor (PEND) (2); Chromatin organisation > organelle machinery > plastid nucleoid-associated activities > regulatory protein (TCP34) (2)

Chromatin organisation > organelle machinery > plastid nucleoid-associated activities > DNA-binding factor (PEND) (2):
MD02G1241700, MD07G1075000

Chromatin organisation > organelle machinery > plastid nucleoid-associated activities > regulatory protein (TCP34) (2):
- MD16G1102400
- MD13G1101900
